Malonyl-CoA biosynthesis in Botrytis tulipae

Class: Lipid metabolism. Proteins placed by automatic annotation (unreviewed entries).

Sub-pathway: malonyl-CoA from acetyl-CoA
Step 1 of 1: biotin carboxylase (EC 6.3.4.14); acetyl-CoA carboxylase (EC 6.4.1.2). Genes: BTUL_0062g00190 (A0A4Z1EN99)
  N(6)-biotinyl-L-lysyl-[protein] + hydrogencarbonate + ATP = N(6)-carboxybiotinyl-L-lysyl-[protein] + ADP + phosphate + H(+) [RHEA:13501]
  hydrogencarbonate + acetyl-CoA + ATP = malonyl-CoA + ADP + phosphate + H(+) [RHEA:11308]
